A KEGG organism pathway
Organism: Podarcis muralis (common wall lizard) (Eukaryotes > Animals > Reptiles > Squamata)
Projected from a reference pathway through KEGG orthologs, so not all of it need apply to this organism.

## Genes
FUT8 (114595586): alpha-(1,6)-fucosyltransferase isoform X1 [K00717; EC 2.4.1.68]
B3GNT2 (114593513): N-acetyllactosaminide beta-1,3-N-acetylglucosaminyltransferase 2 [K00741; EC 2.4.1.149]
ST3GAL1 (114600231): CMP-N-acetylneuraminate-beta-galactosamide- alpha-2,3-sialyltransferase 1 [K00780; EC 2.4.3.2, 2.4.3.4]
ST3GAL3 (114599128): CMP-N-acetylneuraminate-beta-1,4-galactoside alpha-2,3-sialyltransferase isoform X1 [K00781; EC 2.4.3.6]
CHST1 (114596166): carbohydrate sulfotransferase 1 [K01022; EC 2.8.2.21]
ST3GAL2 (114601868): CMP-N-acetylneuraminate-beta-galactosamide- alpha-2,3-sialyltransferase 2 [K03368; EC 2.4.3.2, 2.4.3.4]
CHST2 (114597846): carbohydrate 6-sulfotransferase 2 [K04745; EC 2.8.2.-]
CHST4 (114603355): carbohydrate 6-sulfotransferase 4 [K04746; EC 2.8.2.-]
B4GALT1 (114587454): beta-1,4-galactosyltransferase 1 [K07966; EC 2.4.1.22, 2.4.1.90, 2.4.1.38, 2.4.1.-]
B4GALT2 (114599120): beta-1,4-galactosyltransferase 2 isoform X1 [K07967; EC 2.4.1.22, 2.4.1.90, 2.4.1.38, 2.4.1.-]
B4GALT3 (114587210): beta-1,4-galactosyltransferase 3 [K07968; EC 2.4.1.90, 2.4.1.38, 2.4.1.-]
114595808: beta-1,4-galactosyltransferase 3-like [K07968; EC 2.4.1.90, 2.4.1.38, 2.4.1.-]
B4GALT4 (114595809): beta-1,4-galactosyltransferase 4 [K07969; EC 2.4.1.90, 2.4.1.275, 2.4.1.-]
B3GNT7 (114598201): beta-1,3-N-acetylglucosaminyltransferase 7 [K09664; EC 2.4.1.-]
114588552: carbohydrate sulfotransferase 5-like [K09671; EC 2.8.2.-]

This pathway is Glycosaminoglycan biosynthesis - keratan sulfate - Podarcis muralis (common wall lizard).
KEGG pathway pmua00533
Class: Metabolism > Glycan biosynthesis and metabolism
